matairesinol biosynthesis

Organism: Quercus suber
Source: CorkoakCyc enzyme list, placed on PMN pathways by enzyme name (computationally predicted pathway/genome database)

Steps:
1. 2 coniferyl alcohol + hydrogen peroxide => 2 coniferyl alcohol radical + 2 H2O (EC 1.11.1.7; RXN-17352)
   no enzyme is linked to this step in the database
2. 4 coniferyl alcohol + dioxygen => 4 coniferyl alcohol radical + 2 H2O (EC 1.10.3.2; RXN-17351)
   no enzyme is linked to this step in the database
3. 2 coniferyl alcohol radical => (+)-pinoresinol (EC 1.10.3.-; RXN-8677)
   enzyme: (+)-pinoresinol-forming dirigent protein, encoded by LOC112028087
   follows step 1
4. H+ + (+)-pinoresinol + NADPH => (+)-lariciresinol + NADP+ (EC 1.23.1.1; RXN-8678)
   enzyme: (+)-pinoresinol reductase, encoded by LOC112018857, LOC112023921, LOC112023934, LOC112023936, LOC111987637, LOC112001516, LOC112001518
   enzyme: (-)-pinoresinol reductase, encoded by LOC111991120, LOC112020264, LOC112009314, LOC112015239, LOC112001517
5. (+)-lariciresinol + NADPH + H+ => (-)-secoisolariciresinol + NADP+ (EC 1.23.1.2; RXN-8679)
   enzyme: (+)-lariciresinol reductase, encoded by LOC112023921, LOC112023934, LOC112023936, LOC111987637
   enzyme: (-)-lariciresinol reductase, encoded by LOC112009314, LOC112015239, LOC112001517
6. (-)-secoisolariciresinol + NAD+ => H+ + (3R,4R)-3,4-bis(4-hydroxy-3-methoxybenzyl)tetrahydro-2-furanol + NADH (EC 1.1.1; RXN-8680)
   no enzyme is linked to this step in the database
7. (3R,4R)-3,4-bis(4-hydroxy-3-methoxybenzyl)tetrahydro-2-furanol + NAD+ => H+ + (-)-matairesinol + NADH (EC 1.1.1.-; RXN-8681)
   no enzyme is linked to this step in the database
8. 2 coniferyl alcohol radical => (-)-pinoresinol (RXN-17353)
   no enzyme is linked to this step in the database
   follows step 2, 1
9. (-)-pinoresinol + NADPH + H+ => (-)-lariciresinol + NADP+ (EC 1.23.1.3; RXN-8683)
   enzyme: (+)-pinoresinol reductase, encoded by LOC112018857, LOC112023921, LOC112023934, LOC112023936, LOC111987637, LOC112001516, LOC112001518
   enzyme: (-)-pinoresinol reductase, encoded by LOC111991120, LOC112020264, LOC112009314, LOC112015239, LOC112001517
10. (-)-lariciresinol + NADPH + H+ => (+)-secoisolariciresinol + NADP+ (EC 1.23.1.4; RXN-8684)
   enzyme: (+)-lariciresinol reductase, encoded by LOC112023921, LOC112023934, LOC112023936, LOC111987637
   enzyme: (-)-lariciresinol reductase, encoded by LOC112009314, LOC112015239, LOC112001517

Genes (13): LOC112028087, LOC112018857, LOC111991120, LOC112020264, LOC112023921, LOC112023934, LOC112023936, LOC112009314, LOC111987637, LOC112015239, LOC112001516, LOC112001517, LOC112001518

Identifier: PWY-5466
Pathway class: Lignan Biosynthesis
Linked pathways: (+)-pinoresinol -> sesamin biosynthesis; coniferyl alcohol -> phenylpropanoid biosynthesis
Evidence in the reference record: computational

Summary (from the reference record of this pathway):
General background: Lignans are a group of dimeric and/or oligomeric plant natural compounds of phenylpropanoid origin. They represent a structurally highly diverse compound class that is characterized by a 8,8'-linkage found in the C6-C3 dimers of coniferyl alcohol or other cinnamoyl alcohols although other interunit linkages (e.g. 8-5', 8-O-4) may also occur. Lignans and lignins are biosynthesized in two major branches which descend from the phenylpropanoid pathway. During the conquest of land this pathway has been substantially advanced with consequences for derivative biosyntheses such as for lignins/lignans, hydrolyzable and condensed tannins and flavonoids. Lignans are widespread among the plant kingdom but have not been found in aquatic plants such as algae indicating their crucial contribution to adaptation and fitness of terrestrial plants [PMID 11423139]. The structural biopolymers lignins and lignans accomplish different tasks in plants, lignins are involved in structural support and lignans have been attributed to protection and defense as their primary physiological functions. Taken together lignins and lignans count for about 30% of carbon in vascular plants. Beside their recognized functions as defense compounds in plants some lignans have attracted the attention of scientists because of their application in medicine and human health. Lignans possess most effective health protective and curative properties and have been employed as antioxidants [PMID 14995053], anti-carcinogenic agents [PMID 10800470] [PMID 16311631] and phytoestrogens [PMID 15377220]. Lignans can be subdivided into several structural subfamilies. The matairesinol pathway is an excellent example for a pathway that not only contains several types of lignans but also gives rise to other lignan subfamilies. (+)-pinoresinol (a furofuran) is sequentially converted to (+)-lariciresinol (a benzylaryltetrahydrofuran), (-)-secoisolariciresinol (a dibenzylbutane) and (-)-matairesinol (a dibenzylbutyrolactone) which is an intermediate in the biosynthetic route towards podophyllotoxin (an aryltetrahydronaphthalene) (compare 6-methoxypodophyllotoxin biosynthesis). About the pathway: Most lignans are optically active which results from the stereo-specific linkage that builds the various dimers. The unique protein that mediates the regio- and stereospecificity of bimolecular phenoxy radical coupling to generate oligomeric lignans and polymeric lignins has been identified and characterized [PMID 8994027]. It could be demonstrated that this protein forms a multigene family in plants [PMID 12359517] which are not limited to the formation of lignans but has been found to be involved in other biosyntheses of various phenolics employing corresponding radicals. The protein named 'dirigent protein' (DP) does not express any catalytic activity and serves only to bind and orientate the coniferyl alcohol-derived free radicals [PMID 10859176] [PMID 16023845]. The first step of the biosynthesis therefore includes two proteins, one enzyme which may be a unspecific oxidase and/or laccase and the dirigent protein mediating the radical-radical coupling with two coniferyl alcohol radical substrates [PMID 12135368] [PMID 14992596]. Two distinct enzyme classes of (+)-pinoresinol/(+)-lariciresinol reductase (PLR) have been identified that catalyze the second step in the matairesinol biosynthesis. Those enzymes are bifunctional and catalyze the enantioselective reduction of (+)-pinoresinol and (+)-lariciresinol towards (-)-secoisolaricinol as discovered in Forsythia [PMID 8910615] - left branch of the pathway- or engenders the formation of the opposite enantiomer (+)-secoisolariciresinol from (-)-pinoresinol and (-)-lariciresinol intermediates as demonstrated in western red cedar [PMID 9872995] - right branch of the pathway. Those enantiospecific enzymes have also been found in different species of the same genus [PMID 15949826]. Another bifunctional enzyme, i.e. (-)-secoisolariciresinol dehydrogenase (SDH) affords the formation of (-)-matairesinol [PMID 2037574] via the stable intermediate (-)-lactol [PMID 11278426]. The reaction mechanism was investigated in detail by means of the crystallized protein and it was shown that a catalytic triad with a strictly conserved tyrosine residue [PMID 15653677] was essential for catalytic activity [PMID 16493463].
